# Pinene, camphor and geraniol degradation - Lacticaseibacillus zeae
KEGG pathway lze00907
Organism: Lacticaseibacillus zeae (Prokaryotes > Bacteria > Bacilli > Lacticaseibacillus)
Derived from the reference map by orthology, which does not show that the pathway is active here.
Class: Metabolism > Metabolism of terpenoids and polyketides

Reactions:
  7-Methyl-3-oxo-6-octenoyl-CoA => 5-Methylhex-4-enoyl-CoA. 7-Methyl-3-oxo-6-octenoyl-CoA + CoA <=> 5-Methylhex-4-enoyl-CoA + Acetyl-CoA (R08091, EC 2.3.1.16). Catalysed by acetyl-CoA acyltransferase: KG087_12140.
  5-Methyl-3-oxo-4-hexenoyl-CoA => 3-Methylcrotonyl-CoA. 5-Methyl-3-oxo-4-hexenoyl-CoA + CoA <=> 3-Methylcrotonyl-CoA + Acetyl-CoA (R08095, EC 2.3.1.16). Catalysed by acetyl-CoA acyltransferase: KG087_12140.
